EMBL GEMs Pseudooctadecabacter jejudonensis CECT 8397: PHAs Metabolism
Organism: Pseudooctadecabacter jejudonensis CECT 8397
24 reactions and 2 genes.
The model file names no subsystems; reactions are grouped by the subsystem or pathway that their identifiers have in BiGG, VMH, KEGG or MetaCyc, so a group may be only a fragment of its pathway.

reaction | equation | compartment | EC | gene rule | PMID
3 Hydroxyacyl ACPCoA Transacylase | (R)-3-Hydroxydecanoyl-[acyl-carrier protein] + CoA ⇌ Acyl carrier protein + (R)-Hydroxydecanoyl-CoA | cytosol | - | - | -
3 Hydroxyacyl ACPCoA Transacylase | (R)-3-Hydroxydodecanoyl-[acyl-carrier protein] + CoA ⇌ Acyl carrier protein + (R)-3-Hydroxydodecanoyl-CoA | cytosol | - | - | -
3 Hydroxyacyl ACPCoA Transacylase | (R)-3-Hydroxytetradecanoyl-[acyl-carrier protein] + CoA ⇌ Acyl carrier protein + (R)-3-hydroxytetradecanoyl-coa | cytosol | - | - | -
3 Hydroxyacyl ACPCoA Transacylase | (R)-3-Hydroxyhexanoyl-[acyl-carrier protein] + CoA ⇌ Acyl carrier protein + (R)-Hydroxyhexanoyl-CoA | cytosol | - | - | -
3 Hydroxyacyl ACPCoA Transacylase | (R)-3-Hydroxyoctanoyl-[acyl-carrier protein] + CoA ⇌ Acyl carrier protein + (R)-Hydroxyoctanoyl-CoA | cytosol | - | - | -
PHAPC80 | (R)-Hydroxyoctanoyl-CoA + Medium-chain length Polyhydroxyalkanoate growing. → CoA + C8:0-Medium-chain length Polyhydroxyalkanoate. | cytosol | - | WP_085863241.1 | -
DPHAPC80 | CoA + C8:0-Medium-chain length Polyhydroxyalkanoate. → (R)-Hydroxyoctanoyl-CoA + Medium-chain length Polyhydroxyalkanoate growing. | cytosol | - | - | -
3R  3 Hydroxyacyl CoANADP oxidoreductase | 3-Oxooctanoyl-CoA + H+ + NADPH ⇌ NADP+ + (R)-Hydroxyoctanoyl-CoA | cytosol | 1.1.1.36 | WP_085865551.1 | -
PHAPC100 | (R)-Hydroxydecanoyl-CoA + Medium-chain length Polyhydroxyalkanoate growing. → CoA + C10:0-Medium-chain length Polyhydroxyalkanoate. | cytosol | - | WP_085863241.1 | -
DPHAPC100 | CoA + C10:0-Medium-chain length Polyhydroxyalkanoate. → (R)-Hydroxydecanoyl-CoA + Medium-chain length Polyhydroxyalkanoate growing. | cytosol | - | - | -
3R  3 Hydroxyacyl CoANADP oxidoreductase | 3-Oxodecanoyl-CoA + H+ + NADPH ⇌ NADP+ + (R)-Hydroxydecanoyl-CoA | cytosol | 1.1.1.36 | WP_085865551.1 | -
PHAPC120 | (R)-3-Hydroxydodecanoyl-CoA + Medium-chain length Polyhydroxyalkanoate growing. → CoA + C12:0-Medium-chain length Polyhydroxyalkanoate. | cytosol | - | WP_085863241.1 | -
DPHAPC120 | CoA + C12:0-Medium-chain length Polyhydroxyalkanoate. → (R)-3-Hydroxydodecanoyl-CoA + Medium-chain length Polyhydroxyalkanoate growing. | cytosol | - | - | -
R  Hydroxyacyl CoANADP oxidoreductase | 3-Oxododecanoyl-CoA + H+ + NADPH ⇌ NADP+ + (R)-3-Hydroxydodecanoyl-CoA | cytosol | - | WP_085865551.1 | -
PHAPC121 | (R)-Hydroxydodecanoyl-5-en-CoA + Medium-chain length Polyhydroxyalkanoate growing. → CoA + C12:1-Medium-chain length Polyhydroxyalkanoate. | cytosol | - | WP_085863241.1 | -
DPHAPC121 | CoA + C12:1-Medium-chain length Polyhydroxyalkanoate. → (R)-Hydroxydodecanoyl-5-en-CoA + Medium-chain length Polyhydroxyalkanoate growing. | cytosol | - | - | -
PHAPC140 | (R)-3-hydroxytetradecanoyl-coa + Medium-chain length Polyhydroxyalkanoate growing. → CoA + C14:0-Medium-chain length Polyhydroxyalkanoate. | cytosol | - | WP_085863241.1 | -
DPHAPC140 | CoA + C14:0-Medium-chain length Polyhydroxyalkanoate. → (R)-3-hydroxytetradecanoyl-coa + Medium-chain length Polyhydroxyalkanoate growing. | cytosol | - | - | -
3R  3 Hydroxyacyl CoANADP oxidoreductase | 3-Oxotetradecanoyl-CoA + H+ + NADPH ⇌ NADP+ + (R)-3-hydroxytetradecanoyl-coa | cytosol | 1.1.1.36 | WP_085865551.1 | -
PHAPC141 | (R)-3-hydroxy-cis-myristol-7-eoyl-CoA + Medium-chain length Polyhydroxyalkanoate growing. → CoA + C14:1-Medium-chain length Polyhydroxyalkanoate. | cytosol | - | WP_085863241.1 | -
DPHAPC141 | CoA + C14:1-Medium-chain length Polyhydroxyalkanoate. → (R)-3-hydroxy-cis-myristol-7-eoyl-CoA + Medium-chain length Polyhydroxyalkanoate growing. | cytosol | - | - | -
PHAPC60 | (R)-Hydroxyhexanoyl-CoA + Medium-chain length Polyhydroxyalkanoate growing. → CoA + C6:0-Medium-chain length Polyhydroxyalkanoate | cytosol | - | WP_085863241.1 | -
DPHAPC60 | CoA + C6:0-Medium-chain length Polyhydroxyalkanoate → (R)-Hydroxyhexanoyl-CoA + Medium-chain length Polyhydroxyalkanoate growing. | cytosol | - | - | -
3R  3 Hydroxyacyl CoANADP oxidoreductase | 3-Oxohexanoyl-CoA + H+ + NADPH ⇌ NADP+ + (R)-Hydroxyhexanoyl-CoA | cytosol | 1.1.1.36 | WP_085865551.1 | -

Genes: WP_085863241.1, WP_085865551.1